One subsystem of EMBL GEMs Verrucomicrobium spinosum DSM 4136 JCM 18804, a genome-scale metabolic model of Verrucomicrobium spinosum DSM 4136 JCM 18804: 3 reactions and 5 genes.
The model file names no subsystems; reactions are grouped by the subsystem or pathway that their identifiers have in BiGG, VMH, KEGG or MetaCyc, so a group may be only a fragment of its pathway.

reaction | equation | compartment | EC | gene rule | PMID
D Fructose 1 phosphate D glyceraldehyde 3 phosphate lyase | D-Fructose 1-phosphate <-> Dihydroxyacetone phosphate + D-Glyceraldehyde | cytosol | 4.1.2.13 | WP_009962019.1 | -
Mannose 1 phosphate guanylyltransferase | GTP + H+ + D-Mannose 1-phosphate -> GDP-D-mannose + Diphosphate | cytosol | 2.7.7.13 | WP_009965081.1 | -
D sorbitol dehydrogenase  D fructose producing | NAD+ + D-Sorbitol -> D-Fructose + H+ + NADH | cytosol | 1.1.1.15 | WP_009958566.1 or WP_009959602.1 or WP_009960537.1 | -

Subsystem: Fructose and mannose metabolism